MapMan bin: Nucleotide metabolism > purines > GMP biosynthesis > AMP deaminase activities > N6-methylated-AMP deaminase (MAPDA/ADAL)
Species: Miscanthus sinensis
Database: MapMan bin assignment (PLAZA 5.0)
Identifier: 6.1.2.1.2
Parent bin: Nucleotide metabolism > purines > GMP biosynthesis > AMP deaminase activities

Genes assigned to this bin (2):
- Misin03G355400
- Misin04G384800
